Glycosylphosphatidylinositol-anchor biosynthesis in Callorhinchus milii

Class: Glycolipid biosynthesis. Proteins placed by automatic annotation (unreviewed entries).

Member: phosphatidylinositol N-acetylglucosaminyltransferase (EC 2.4.1.198). Genes: piga (A0A4W3I5N3)
  a 1,2-diacyl-sn-glycero-3-phospho-(1D-myo-inositol) + UDP-N-acetyl-alpha-D-glucosamine = a 6-(N-acetyl-alpha-D-glucosaminyl)-1-(1,2-diacyl-sn-glycero-3-phospho)-1D-myo-inositol + UDP + H(+) [RHEA:14789]
Other members. Genes: K4FV06, V9KC18, V9KIC5, V9KJ02, V9KN63, V9KVQ1, V9KX63, V9KXD0, V9L1V5, V9L2U5, V9L576, V9LAX2, V9LB72, V9LCX8, V9LDZ7, V9LE76, V9LEL0, V9LFI3, V9LFY9, V9LGU9, pigp (A0A4W3GGF7), pigf (A0A4W3H4Y7), ENSCMIG00000009395.1 (A0A4W3HZP2), pigk (A0A4W3I0F8), ENSCMIG00000011488.1 (A0A4W3IBR2), pigl (A0A4W3IIW7), pigs (A0A4W3IXB2), pign (A0A4W3IXS0), ENSCMIG00000014070.1 (A0A4W3IZY4), pigg (A0A4W3J619), pigh (A0A4W3JI04), pigv (A0A4W3JS18), pigm (A0A4W3JZ12), pigw (A0A4W3KC10)
